Peroxisome - Carlito syrichta (Philippine tarsier)
KEGG pathway csyr04146
Organism: Carlito syrichta (Philippine tarsier) (Eukaryotes > Animals > Mammals > Primates)
The steps and any description are KEGG's general ones. This genome's genes are matched to them by orthology.
Class: Cellular Processes > Transport and catabolism

## Interactions and regulation (reference wiring, genes placed by orthology)
  PEX1 is linked to PEX6 (relation type not given).
  PEX6 is linked to PEX26 (relation type not given).
  PEX7 is linked to PEX5/103275805 [PEX5] (relation type not given).
  PEX5/103275805 [PEX5] is linked to PEX14 (relation type not given).
  PEX13 is linked to PEX14 (relation type not given).

## Genes
  IDH1 (103264693): isocitrate dehydrogenase [NADP] cytoplasmic [K00031; EC 1.1.1.42]
  IDH2 (103267583): isocitrate dehydrogenase [NADP], mitochondrial isoform X1 [K00031; EC 1.1.1.42]
  XDH (103277239): xanthine dehydrogenase/oxidase [K00106; EC 1.17.1.4, 1.17.3.2]
  ACOX3 (103270413): peroxisomal acyl-coenzyme A oxidase 3 [K00232; EC 1.3.3.6]
  ACOX1 (103272619): peroxisomal acyl-coenzyme A oxidase 1 isoform X1 [K00232; EC 1.3.3.6]
  DDO (103271559): D-aspartate oxidase [K00272; EC 1.4.3.1]
  DAO (103271899): D-amino-acid oxidase [K00273; EC 1.4.3.3]
  PIPOX (103266554): peroxisomal sarcosine oxidase [K00306; EC 1.5.3.1, 1.5.3.7]
  PAOX (103252832): peroxisomal N(1)-acetyl-spermine/spermidine oxidase [K00308; EC 1.5.3.13]
  PHYH (103271604): phytanoyl-CoA dioxygenase, peroxisomal [K00477; EC 1.14.11.18]
  CRAT (103252183): carnitine O-acetyltransferase [K00624; EC 2.3.1.7]
  GNPAT (103251019): dihydroxyacetone phosphate acyltransferase isoform X1 [K00649; EC 2.3.1.42]
  103256776: LOW QUALITY PROTEIN: acyl-coenzyme A amino acid N-acyltransferase 2-like [K00659; EC 2.3.1.65, 3.1.2.27, 3.1.2.2]
  103256777: bile acid-CoA:amino acid N-acyltransferase-like [K00659; EC 2.3.1.65, 3.1.2.27, 3.1.2.2]
  AGPS (103259357): alkyldihydroxyacetonephosphate synthase, peroxisomal [K00803; EC 2.5.1.26]
  AGXT (103256358): serine--pyruvate aminotransferase [K00830; EC 2.6.1.44, 2.6.1.45, 2.6.1.51]
  MVK (103275012): mevalonate kinase isoform X1 [K00869; EC 2.7.1.36]
  MLYCD (103259972): malonyl-CoA decarboxylase, mitochondrial [K01578; EC 4.1.1.9]
  HMGCL (103264481): hydroxymethylglutaryl-CoA lyase, mitochondrial isoform X1 [K01640; EC 4.1.3.4]
  HMGCLL1 (103274366): 3-hydroxymethyl-3-methylglutaryl-CoA lyase, cytoplasmic isoform X2 [K01640; EC 4.1.3.4]
  AMACR (103262962): alpha-methylacyl-CoA racemase isoform X1 [K01796; EC 5.1.99.4]
  ACSL5 (103255842): long-chain-fatty-acid--CoA ligase 5 isoform X1 [K01897; EC 6.2.1.3]
  ACSL3 (103257034): long-chain-fatty-acid--CoA ligase 3 [K01897; EC 6.2.1.3]
  ACSL1 (103259567): long-chain-fatty-acid--CoA ligase 1 isoform X1 [K01897; EC 6.2.1.3]
  ACSL6 (103270137): long-chain-fatty-acid--CoA ligase 6 [K01897; EC 6.2.1.3]
  ACSL4 (103275588): long-chain-fatty-acid--CoA ligase 4 isoform X1 [K01897; EC 6.2.1.3]
  NUDT13 (103266645): nucleoside diphosphate-linked moiety X motif 13 isoform X1 [K03426; EC 3.6.1.22]
  NUDT12 (103272046): peroxisomal NADH pyrophosphatase NUDT12 isoform X1 [K03426; EC 3.6.1.22]
  CAT (103258675): catalase isoform X2 [K03781; EC 1.11.1.6]
  SOD2 (103276928): superoxide dismutase [Mn], mitochondrial isoform X1 [K04564; EC 1.15.1.1]
  SOD1 (103250291): superoxide dismutase [Cu-Zn] isoform X2 [K04565; EC 1.15.1.1]
  ABCD1 (103251037): ATP-binding cassette sub-family D member 1 [K05675; EC 7.6.2.4]
  ABCD2 (103258450): ATP-binding cassette sub-family D member 2 [K05676; EC 7.6.2.4]
  ABCD3 (103277193): ATP-binding cassette sub-family D member 3 [K05677; EC 7.6.2.4]
  ABCD4 (103262560): ATP-binding cassette sub-family D member 4 isoform X2 [K05678; EC 7.6.2.8]
  CROT (103263645): peroxisomal carnitine O-octanoyltransferase [K05940; EC 2.3.1.137]
  PEX2 (103270781): peroxisome biogenesis factor 2 isoform X1 [K06664; EC 2.3.2.27, 2.3.2.36]
  ACAA1 (103270831): 3-ketoacyl-CoA thiolase, peroxisomal isoform X1 [K07513; EC 2.3.1.16]
  103253098: peroxisomal bifunctional enzyme [K07514; EC 4.2.1.17, 1.1.1.35, 5.3.3.8]
  PECR (103262002): peroxisomal trans-2-enoyl-CoA reductase isoform X1 [K07753; EC 1.3.1.38]
  EPHX2 (103250514): bifunctional epoxide hydrolase 2 [K08726; EC 3.3.2.10, 3.1.3.76]
  103276805: LOW QUALITY PROTEIN: very long-chain acyl-CoA synthetase-like [K08746; EC 6.2.1.-, 6.2.1.3]
  103251566: non-specific lipid-transfer protein [K08764; EC 2.3.1.176]
  ACOX2 (103260875): peroxisomal acyl-coenzyme A oxidase 2 [K10214; EC 1.17.99.3]
  103274234: dehydrogenase/reductase SDR family member 4 [K11147; EC 1.1.-.-]
  PRDX5 (103249706): peroxiredoxin-5, mitochondrial [K11187; EC 1.11.1.24]
  HAO2 (103258410): hydroxyacid oxidase 2 [K11517; EC 1.1.3.15]
  HAO1 (103272355): hydroxyacid oxidase 1 [K11517; EC 1.1.3.15]
  ACOT8 (103260276): acyl-coenzyme A thioesterase 8 [K11992; EC 3.1.2.27]
  HACL1 (103249270): 2-hydroxyacyl-CoA lyase 1 [K12261; EC 4.1.2.63]
  103262046: peroxisomal multifunctional enzyme type 2 [K12405; EC 1.1.1.-, 4.2.1.107, 4.2.1.119]
  ECH1 (103276948): delta(3,5)-Delta(2,4)-dienoyl-CoA isomerase, mitochondrial [K12663; EC 5.3.3.21]
  DECR2 (103249919): peroxisomal 2,4-dienoyl-CoA reductase [K13237; EC 1.3.1.124]
  ECI2 (103255414): enoyl-CoA delta isomerase 2, mitochondrial isoform X2 [K13239; EC 5.3.3.8]
  NOS2 (103274370): nitric oxide synthase, inducible [K13241; EC 1.14.13.39]
  PMVK (103249996): phosphomevalonate kinase [K13273; EC 2.7.4.2]
  103259910: peroxiredoxin-1 [K13279; EC 1.11.1.24]
  GSTK1 (103271041): glutathione S-transferase kappa 1 isoform X2 [K13299; EC 2.5.1.18]
  PEX16 (110594879): peroxin-16 [K13335]
  PEX3 (103274652): peroxin-3 [K13336]
  PEX19 (103261096): peroxin-19 [K13337]
  PEX1 (103276443): peroxin-1 [K13338; EC 3.6.4.-]
  PEX6 (103268548): peroxin-6 [K13339; EC 3.6.4.-]
  PEX26 (103262679): peroxin-26 [K13340]
  PEX7 (103256035): peroxin-7 [K13341]
  PEX5 (103273333): peroxin-5 [K13342]
  103275805: peroxin-5 [K13342]
  PEX14 (103267348): peroxin-14 [K13343]
  PEX13 (103274521): peroxin-13 [K13344]
  PEX12 (103276835): peroxisome assembly protein 12 [K13345]
  PEX10 (103271781): peroxisome biogenesis factor 10 [K13346; EC 2.3.2.27]
  PXMP2 (103255389): peroxisomal membrane protein 2 [K13347]
  MPV17 (103250656): protein Mpv17 [K13348]
  PXMP4 (103257431): peroxisomal membrane protein 4 [K13350]
  PEX11A (103273196): peroxin-11A [K13351]
  PEX11B (103268449): peroxin-11B [K13352]
  PEX11G (103252236): peroxin-11C [K13353]
  103249247: solute carrier family 25 (peroxisomal adenine nucleotide transporter), member 17 [K13354]
  NUDT19 (103258965): nucleoside diphosphate-linked moiety X motif 19 [K13355; EC 3.6.1.77]
  FAR2 (103255064): fatty acyl-CoA reductase 2 isoform X2 [K13356; EC 1.2.1.84]
  FAR1 (103270411): fatty acyl-CoA reductase 1 [K13356; EC 1.2.1.84]
  NUDT7 (103264151): peroxisomal coenzyme A diphosphatase NUDT7 isoform X1 [K17879; EC 3.6.1.77]
